Organism: Desulfopila IMCC35008, genome GCF_010646885.2 (Thermodesulfobacteriota); 1 of 12 orthologous groups of one pathway present.

- TadD, Flp/Tad pilus assembly pilotin TadD, contains TPR repeats (COG5010): GA520_RS00625 (WP_163337097.1, 758 aa), GA520_RS01655 (WP_163340321.1, 185 aa), GA520_RS04580 (WP_163339725.1, 565 aa), GA520_RS12050 (WP_163339846.1, 325 aa), GA520_RS20040 (WP_163337363.1, 396 aa), GA520_RS24075 (WP_163335958.1, 249 aa)
Not found in this genome: CpaA (COG4960), CpaB (COG3745), CpaC (COG4964), CpaE (COG4963), CpaF (COG4962), Flp (COG3847), RcpB (COG6008), TadB (COG4965), TadC (COG2064), TadE (COG4961), TadF (COG6007)

Pathway or system: Flp/Tad pili.
